Organism: Debaryomyces hansenii CBS767. Proteins placed by automatic annotation (unreviewed entries).

Sub-pathway: CTP from UDP
Step 2 of 2: CTP synthase (glutamine hydrolyzing) (EC 6.3.4.2). Genes: DEHA2G24574g (Q6BGR1)
  UTP + L-glutamine + ATP + H2O = CTP + L-glutamate + ADP + phosphate + 2 H(+) [RHEA:26426]

Pathway: CTP biosynthesis via de novo pathway (pyrimidine metabolism) in Debaryomyces hansenii CBS767.
